A KEGG organism pathway
Organism: Burkholderia sola (Prokaryotes > Bacteria > Betaproteobacteria > Burkholderia)
Projected from a reference pathway through KEGG orthologs, so not all of it need apply to this organism.
Only part of this genome's gene assignments is listed here.

## Reactions
2-Polyprenyl-6-hydroxyphenol => 2-Polyprenyl-6-methoxyphenol. 2-Polyprenyl-6-hydroxyphenol + S-Adenosyl-L-methionine <=> 2-Polyprenyl-6-methoxyphenol + S-Adenosyl-L-homocysteine (R08769, EC 2.1.1.222). Catalysed by 2-polyprenyl-6-hydroxyphenyl methylase / 3-demethylubiquinone-9 3-methyltransferase: ubiG (ACVQKU_04965).
3-Demethylubiquinol => Ubiquinol. S-Adenosyl-L-methionine + 3-Demethylubiquinol <=> S-Adenosyl-L-homocysteine + Ubiquinol (R12657, EC 2.1.1.64). Catalysed by 2-polyprenyl-6-hydroxyphenyl methylase / 3-demethylubiquinone-9 3-methyltransferase: ubiG.

The pathway described above: Ubiquinone and other terpenoid-quinone biosynthesis - Burkholderia sola
KEGG pathway bsoa00130
Class: Metabolism > Metabolism of cofactors and vitamins

Ubiquinone (UQ), also called coenzyme Q, and plastoquinone (PQ) are electron carriers in oxidative phosphorylation and photosynthesis, respectively. The quinoid nucleus of ubiquinone is derived from the shikimate pathway; 4-hydroxybenzoate is directly formed from chorismate in bacteria, while it can be formed from either chorismate or tyrosine in yeast. The following biosynthesis of terpenoid moiety involves reactions of prenylation, decarboxylation, and three hydroxylations alternating with three methylations. The order of these reactions are somewhat different between bacteria and yeast. Phylloquinone (vitamin K1), menaquinone (vitamin K2), and tocopherol (vitamin E) are fat-soluble vitamins. Phylloquinone is a compound present in all photosynthetic plants serving as a cofactor for photosystem I-mediated electron transport. Menaquinone is an obligatory component of the electron-transfer pathway in bacteria.
